Pathway: Polyketide sugar unit biosynthesis - Arcticibacterium luteifluviistationis
KEGG pathway als00523
Organism: Arcticibacterium luteifluviistationis (Prokaryotes > Bacteria > Bacteroidota > Arcticibacterium)
Derived from the reference map by orthology, which does not show that the pathway is active here.
Class: Metabolism > Metabolism of terpenoids and polyketides

## dTDP-L-Rha biosynthesis, Glc-1P => dTDP-L-Rha (module M00793, complete in this genome)
1. D-Glucose 1-phosphate => dTDP-glucose. dTTP + D-Glucose 1-phosphate <=> Diphosphate + dTDP-glucose (R02328, EC 2.7.7.24). Catalysed by glucose-1-phosphate thymidylyltransferase: rfbA (DJ013_07935).
2. dTDP-glucose => dTDP-4-oxo-6-deoxy-D-glucose. dTDP-glucose <=> dTDP-4-oxo-6-deoxy-D-glucose + H2O (R06513, EC 4.2.1.46). Catalysed by dTDP-glucose 4,6-dehydratase: DJ013_04500, rfbB (DJ013_07930).
3. dTDP-4-oxo-6-deoxy-D-glucose <=> dTDP-4-dehydro-beta-L-rhamnose (R06514, EC 5.1.3.13). Catalysed by dTDP-4-dehydrorhamnose 3,5-epimerase: rfbC (DJ013_21255), rfbC (DJ013_21665).
4. dTDP-4-dehydro-beta-L-rhamnose => dTDP-L-rhamnose. dTDP-L-rhamnose + NADP+ <=> dTDP-4-dehydro-beta-L-rhamnose + NADPH + H+ (R02777, EC 1.1.1.133). Catalysed by dTDP-4-dehydrorhamnose reductase: DJ013_09155.

## Modules complete in this genome
  dTDP-L-Rha biosynthesis, Glc-1P => dTDP-L-Rha (M00793)
